# Photosynthesis - Citrus x clementina (clementine)
KEGG pathway cic00195
Organism: Citrus x clementina (clementine) (Eukaryotes > Plants > Eudicots > Rue family)
Genes are placed on KEGG's reference pathway by orthology. The organism may not use every step.
Class: Metabolism > Energy metabolism

Photosynthesis in green plants and specialized bacteria is the process of utilizing light energy to synthesize organic compounds from carbon dioxide and water. It consists of the light dependent part (light reaction) and the light independent part (dark reaction, carbon fixation). The light reaction takes place in thylakoid, a membrane-bound compartment inside chloroplasts and cyanobacteria. The light energy is used by photosystems I and II to generate proton motive force and reducing power (NADPH or NADH). The proton motive force is used by ATP synthase to generate ATP, essentially in the same way as the mitochondrial respiratory chain. The supplies of ATP and NAD(P)H are then used to fix carbon dioxide.

## Reactions
* Plastoquinol + Oxidized plastocyanin => Plastoquinone + Reduced plastocyanin. Plastoquinol + 2 Oxidized plastocyanin + 2 H+ <=> Plastoquinone + 2 Reduced plastocyanin + 4 H+ (R03817, EC 7.1.1.6). Catalysed by cytochrome b6-f complex iron-sulfur subunit: CICLE_v100167062m.
* Plastoquinone + H2O => Plastoquinol + Oxygen. 2 H2O + 2 Plastoquinone + 4 hn <=> Oxygen + 2 Plastoquinol (R09503, EC 1.10.3.9). Catalysed by photosystem II P680 reaction center D1 protein: CICLE_v10023978mg.

## Other genes on the map
* CICLE_v10002099mg: hypothetical protein [K03542]
* CICLE_v10002351mg: hypothetical protein [K02113]
* CICLE_v10002687mg: hypothetical protein [K02701]
* CICLE_v10002698mg: hypothetical protein [K02638]
* CICLE_v10002793mg: hypothetical protein [K02639]
* CICLE_v10003356mg: hypothetical protein [K02639]
* CICLE_v10003393mg: hypothetical protein [K02635]
* CICLE_v10003610mg: hypothetical protein [K02637]
* CICLE_v10005892mg: hypothetical protein [K02692]
* CICLE_v10006141mg: hypothetical protein [K02639]
* CICLE_v10008444mg: hypothetical protein [K02115]
* CICLE_v10009429mg: hypothetical protein [K08901]
* CICLE_v10009435mg: hypothetical protein [K02109]
* CICLE_v10009769mg: hypothetical protein [K08905]
* CICLE_v100156271m: hypothetical protein [K02641; EC 1.18.1.2]
* CICLE_v100156272m: hypothetical protein [K02641; EC 1.18.1.2]
* CICLE_v10015680mg: hypothetical protein [K02115]
* CICLE_v10016525mg: hypothetical protein [K08901]
* CICLE_v10016540mg: hypothetical protein [K02694]
* CICLE_v10016637mg: hypothetical protein [K02699]
* CICLE_v10016676mg: hypothetical protein [K02639]
* CICLE_v10016927mg: hypothetical protein [K08902]
* CICLE_v10017081mg: hypothetical protein [K02639]
* CICLE_v10017084mg: hypothetical protein [K08906]
* CICLE_v10017170mg: hypothetical protein [K02698]
* CICLE_v10021230mg: hypothetical protein [K02113]
* CICLE_v10022248mg: hypothetical protein [K02692]
* CICLE_v10022322mg: hypothetical protein [K08903]
* CICLE_v10022422mg: hypothetical protein [K02723]
* CICLE_v10022750mg: hypothetical protein [K02693]
* CICLE_v10022793mg: hypothetical protein [K03541]
* CICLE_v10024455mg: hypothetical protein [K02721]
* CICLE_v10026034mg: hypothetical protein [K02716]
* CICLE_v10026722mg: hypothetical protein [K02695]
* CICLE_v10027108mg: hypothetical protein [K02641; EC 1.18.1.2]
* CICLE_v10029499mg: hypothetical protein [K02639]
* CICLE_v10029515mg: hypothetical protein [K14332]
* CICLE_v10029551mg: hypothetical protein [K02721]
* CICLE_v10032502mg: hypothetical protein [K02717]
* CICLE_v10032564mg: hypothetical protein [K02717]
* CICLE_v10032789mg: hypothetical protein [K02723]
* CICLE_v10032819mg: hypothetical protein [K02639]
* CICLE_v10033819mg: hypothetical protein [K08901]

## Compounds on the reference map, across all species
H2O; ATP; NADPH; NADP+; Oxygen; ADP; Orthophosphate; Manganese; H+; Plastoquinone; Plastoquinol

## Related pathways
* Photosynthesis - antenna proteins; Carbon fixation by Calvin cycle
